Solute transport > carrier-mediated transport > DMT superfamily
Asparagus officinalis, MapMan bin assignment (PLAZA 5.0)

Identifier: 24.2.1
Parent bin: Solute transport > carrier-mediated transport
Child terms with annotated genes: Solute transport > carrier-mediated transport > DMT superfamily > NST-TPT group (40); Solute transport > carrier-mediated transport > DMT superfamily > nucleobase cation transporter (UPS) (1); Solute transport > carrier-mediated transport > DMT superfamily > glutathione transporter (CLT) (2); Solute transport > carrier-mediated transport > DMT superfamily > solute transporter (NIPA) (9); Solute transport > carrier-mediated transport > DMT superfamily > solute transporter (UmamiT) (37); Solute transport > carrier-mediated transport > DMT superfamily > organic cation transporter (PUP) (6); Solute transport > carrier-mediated transport > DMT superfamily > solute transporter (TPPT) (5)

Solute transport > carrier-mediated transport > DMT superfamily > NST-TPT group (40):
- evm.TU.AsparagusV1_04.46.V1.1
- evm.TU.AsparagusV1_07.1287.V1.1
- evm.TU.AsparagusV1_07.2509.V1.1
- evm.TU.AsparagusV1_02.114.V1.1
- evm.TU.AsparagusV1_02.989.V1.1
- evm.TU.AsparagusV1_10.555.V1.1
- evm.TU.AsparagusV1_04.2717.V1.1
- evm.TU.AsparagusV1_05.38.V1.1
- evm.TU.AsparagusV1_01.2836.V1.1
- evm.TU.AsparagusV1_02.189.V1.1
- evm.TU.AsparagusV1_05.2538.V1.1
- evm.TU.AsparagusV1_05.2607.V1.1
- evm.TU.AsparagusV1_Unassigned.122.V1.1
- evm.TU.AsparagusV1_08.427.V1.1
- evm.TU.AsparagusV1_07.3881.V1.1
- evm.TU.AsparagusV1_02.1869.V1.1
- evm.TU.AsparagusV1_04.34.V1.1
- evm.TU.AsparagusV1_05.2127.V1.1
- evm.TU.AsparagusV1_08.196.V1.1
- evm.TU.AsparagusV1_01.1417.V1.1
- evm.TU.AsparagusV1_04.2917.V1.1
- evm.TU.AsparagusV1_08.3452.V1.1
- evm.TU.AsparagusV1_02.1037.V1.1
- evm.TU.AsparagusV1_06.659.V1.1
- evm.TU.AsparagusV1_09.436.V1.1
- evm.TU.AsparagusV1_05.409.V1.1
- evm.TU.AsparagusV1_07.368.V1.1
- evm.TU.AsparagusV1_10.847.V1.1
- evm.TU.AsparagusV1_05.1627.V1.1
- evm.TU.AsparagusV1_01.363.V1.1
- evm.TU.AsparagusV1_03.227.V1.1
- evm.TU.AsparagusV1_01.201.V1.1
- evm.TU.AsparagusV1_07.552.V1.1
- evm.TU.AsparagusV1_04.3467.V1.1
- evm.TU.AsparagusV1_08.3629.V1.1
- evm.TU.AsparagusV1_04.2490.V1.1
- evm.TU.AsparagusV1_03.391.V1.1
- evm.TU.AsparagusV1_10.1373.V1.1
- evm.TU.AsparagusV1_02.352.V1.1
- evm.TU.AsparagusV1_08.1170.V1.1

Solute transport > carrier-mediated transport > DMT superfamily > nucleobase cation transporter (UPS) (1):
evm.TU.AsparagusV1_03.2480.V1.1

Solute transport > carrier-mediated transport > DMT superfamily > glutathione transporter (CLT) (2):
- evm.TU.AsparagusV1_07.1665.V1.1
- evm.TU.AsparagusV1_08.1172.V1.1

Solute transport > carrier-mediated transport > DMT superfamily > solute transporter (NIPA) (9):
evm.TU.AsparagusV1_04.2895.V1.1, evm.TU.AsparagusV1_05.2038.V1.1, evm.TU.AsparagusV1_Unassigned.172.V1.1, evm.TU.AsparagusV1_04.821.V1.1, evm.TU.AsparagusV1_02.1370.V1.1, evm.TU.AsparagusV1_04.2821.V1.1, evm.TU.AsparagusV1_09.1530.V1.1, evm.TU.AsparagusV1_02.389.V1.1, evm.TU.AsparagusV1_10.877.V1.1

Solute transport > carrier-mediated transport > DMT superfamily > solute transporter (UmamiT) (37):
evm.TU.AsparagusV1_01.648.V1.1 evm.TU.AsparagusV1_01.666.V1.1 evm.TU.AsparagusV1_02.1936.V1.1 evm.TU.AsparagusV1_03.1471.V1.1 evm.TU.AsparagusV1_03.1958.V1.1 evm.TU.AsparagusV1_03.1961.V1.1 evm.TU.AsparagusV1_03.2561.V1.1 evm.TU.AsparagusV1_04.1272.V1.1 evm.TU.AsparagusV1_04.1804.V1.1 evm.TU.AsparagusV1_04.390.V1.1 evm.TU.AsparagusV1_04.392.V1.1 evm.TU.AsparagusV1_04.394.V1.1 evm.TU.AsparagusV1_04.395.V1.1 evm.TU.AsparagusV1_05.2424.V1.1 evm.TU.AsparagusV1_05.3443.V1.1 evm.TU.AsparagusV1_05.3444.V1.1 evm.TU.AsparagusV1_05.48.V1.1 evm.TU.AsparagusV1_06.1831.V1.1 evm.TU.AsparagusV1_06.661.V1.1 evm.TU.AsparagusV1_06.709.V1.1 evm.TU.AsparagusV1_07.1197.V1.1 evm.TU.AsparagusV1_07.1763.V1.1 evm.TU.AsparagusV1_07.3142.V1.1 evm.TU.AsparagusV1_08.184.V1.1 evm.TU.AsparagusV1_08.230.V1.1
evm.TU.AsparagusV1_08.245.V1.1 evm.TU.AsparagusV1_08.3005.V1.1 evm.TU.AsparagusV1_08.67.V1.1 evm.TU.AsparagusV1_09.160.V1.1 evm.TU.AsparagusV1_10.145.V1.1 evm.TU.AsparagusV1_10.1503.V1.1 evm.TU.AsparagusV1_10.180.V1.1 evm.TU.AsparagusV1_10.1803.V1.1 evm.TU.AsparagusV1_10.1804.V1.1 evm.TU.AsparagusV1_10.271.V1.1 evm.TU.AsparagusV1_10.295.V1.1 evm.TU.AsparagusV1_10.624.V1.1

Solute transport > carrier-mediated transport > DMT superfamily > organic cation transporter (PUP) (6):
evm.TU.AsparagusV1_01.1679.V1.1, evm.TU.AsparagusV1_03.336.V1.1, evm.TU.AsparagusV1_04.1168.V1.1, evm.TU.AsparagusV1_05.3380.V1.1, evm.TU.AsparagusV1_07.2747.V1.1, evm.TU.AsparagusV1_10.312.V1.1

Solute transport > carrier-mediated transport > DMT superfamily > solute transporter (TPPT) (5):
- evm.TU.AsparagusV1_06.227.V1.1
- evm.TU.AsparagusV1_09.551.V1.1
- evm.TU.AsparagusV1_04.666.V1.1
- evm.TU.AsparagusV1_03.3131.V1.1
- evm.TU.AsparagusV1_04.1924.V1.1
